Organism: Megasphaera vaginalis (ex Srinivasan et al. 2021). Proteins placed by automatic annotation (unreviewed entries).

Sub-pathway: D-glyceraldehyde 3-phosphate and glycerone phosphate from D-tagatose 6-phosphate
Step 1 of 2: tagatose-6-phosphate kinase (EC 2.7.1.144). Genes: pfkB (HMPREF1250_1819, U7UHD4)
  D-tagatofuranose 6-phosphate + ATP = D-tagatofuranose 1,6-bisphosphate + ADP + H(+) [RHEA:12420]

Pathway: D-tagatose 6-phosphate degradation (carbohydrate metabolism) in Megasphaera vaginalis (ex Srinivasan et al. 2021).
